# Valine, leucine and isoleucine degradation - eko
KEGG pathway eko00280
Organism: eko
The steps and any description are KEGG's general ones. This genome's genes are matched to them by orthology.
Class: Metabolism > Amino acid metabolism

[Reactions]
  L-Leucine <=> 4-Methyl-2-oxopentanoate. L-Leucine + 2-Oxoglutarate <=> 4-Methyl-2-oxopentanoate + L-Glutamate (R01090, EC 2.6.1.42). Catalysed by branched-chain amino acid aminotransferase: EKO11_4586.
  Enzyme N6-(dihydrolipoyl)lysine => Enzyme N6-(lipoyl)lysine. Enzyme N6-(dihydrolipoyl)lysine + NAD+ <=> Enzyme N6-(lipoyl)lysine + NADH + H+ (R07618, EC 1.8.1.4). Catalysed by dihydrolipoyl dehydrogenase: EKO11_3800.
  (R)-Methylmalonyl-CoA <=> Succinyl-CoA (R00833, EC 5.4.99.2). Catalysed by methylmalonyl-CoA mutase: EKO11_0815.
  2-Methylbut-2-enoyl-CoA => (2S,3S)-3-Hydroxy-2-methylbutanoyl-CoA. (2S,3S)-3-Hydroxy-2-methylbutanoyl-CoA <=> 2-Methylbut-2-enoyl-CoA + H2O (R04204, EC 4.2.1.17). Catalysed by enoyl-CoA hydratase: EKO11_2420; 3-hydroxyacyl-CoA dehydrogenase / enoyl-CoA hydratase / 3-hydroxybutyryl-CoA epimerase: EKO11_1425; 3-hydroxyacyl-CoA dehydrogenase / enoyl-CoA hydratase / 3-hydroxybutyryl-CoA epimerase / enoyl-CoA isomerase: EKO11_4513.
  (2S,3S)-3-Hydroxy-2-methylbutanoyl-CoA <=> 2-Methylacetoacetyl-CoA. (2S,3S)-3-Hydroxy-2-methylbutanoyl-CoA + NAD+ <=> 2-Methylacetoacetyl-CoA + NADH + H+ (R04203, EC 1.1.1.35). Catalysed by 3-hydroxyacyl-CoA dehydrogenase / enoyl-CoA hydratase / 3-hydroxybutyryl-CoA epimerase: EKO11_1425; 3-hydroxyacyl-CoA dehydrogenase / enoyl-CoA hydratase / 3-hydroxybutyryl-CoA epimerase / enoyl-CoA isomerase: EKO11_4513.
  2-Methylacetoacetyl-CoA => Propanoyl-CoA + Acetyl-CoA. Propanoyl-CoA + Acetyl-CoA <=> CoA + 2-Methylacetoacetyl-CoA (R00927, EC 2.3.1.16). Catalysed by acetyl-CoA acyltransferase: EKO11_1424, EKO11_4514.
  Acetyl-CoA <=> Acetoacetyl-CoA. 2 Acetyl-CoA <=> CoA + Acetoacetyl-CoA (R00238, EC 2.3.1.16, 2.3.1.9). Catalysed by acetyl-CoA C-acetyltransferase: EKO11_0896; acetyl-CoA acyltransferase: EKO11_1424, EKO11_4514.
  2-Methylprop-2-enoyl-CoA => (S)-3-Hydroxyisobutyryl-CoA. 2-Methylprop-2-enoyl-CoA + H2O <=> (S)-3-Hydroxyisobutyryl-CoA (R04224, EC 4.2.1.17). Catalysed by enoyl-CoA hydratase: EKO11_2420; 3-hydroxyacyl-CoA dehydrogenase / enoyl-CoA hydratase / 3-hydroxybutyryl-CoA epimerase: EKO11_1425; 3-hydroxyacyl-CoA dehydrogenase / enoyl-CoA hydratase / 3-hydroxybutyryl-CoA epimerase / enoyl-CoA isomerase: EKO11_4513.
  3-Methylcrotonyl-CoA <=> 3-Hydroxyisovaleryl-CoA. 3-Hydroxyisovaleryl-CoA <=> 3-Methylcrotonyl-CoA + H2O (R04137, EC 4.2.1.17). Catalysed by enoyl-CoA hydratase: EKO11_2420; 3-hydroxyacyl-CoA dehydrogenase / enoyl-CoA hydratase / 3-hydroxybutyryl-CoA epimerase: EKO11_1425; 3-hydroxyacyl-CoA dehydrogenase / enoyl-CoA hydratase / 3-hydroxybutyryl-CoA epimerase / enoyl-CoA isomerase: EKO11_4513.
  L-Valine <=> 3-Methyl-2-oxobutanoic acid. L-Valine + 2-Oxoglutarate <=> 3-Methyl-2-oxobutanoic acid + L-Glutamate (R01214, EC 2.6.1.42). Catalysed by branched-chain amino acid aminotransferase: EKO11_4586.
  L-Isoleucine <=> (S)-3-Methyl-2-oxopentanoic acid. L-Isoleucine + 2-Oxoglutarate <=> (S)-3-Methyl-2-oxopentanoic acid + L-Glutamate (R02199, EC 2.6.1.42). Catalysed by branched-chain amino acid aminotransferase: EKO11_4586.
  L-3-Aminoisobutanoate <=> (S)-Methylmalonate semialdehyde. L-3-Aminoisobutanoate + 2-Oxoglutarate <=> (S)-Methylmalonate semialdehyde + L-Glutamate (R04188, EC 2.6.1.22). Catalysed by 4-aminobutyrate aminotransferase / (S)-3-amino-2-methylpropionate transaminase / 5-aminovalerate transaminase: EKO11_1109.
